Tetrahydrofolate interconversion in Paenirhizobium daejeonense

Class: One-carbon metabolism. Proteins placed by automatic annotation (unreviewed entries).

Member: glycine hydroxymethyltransferase (EC 2.1.2.1); D-alanine 2-hydroxymethyltransferase (EC 2.1.2.7). Genes: glyA (G6N76_12725, A0A6M1S5R1)
  (6R)-5,10-methylene-5,6,7,8-tetrahydrofolate + glycine + H2O = (6S)-5,6,7,8-tetrahydrofolate + L-serine [RHEA:15481]
  (6R)-5,10-methylene-5,6,7,8-tetrahydrofolate + D-alanine + H2O = 2-methylserine + (6S)-5,6,7,8-tetrahydrofolate [RHEA:10064]
Member: methylenetetrahydrofolate reductase (NADH) (EC 1.5.1.54); methylenetetrahydrofolate reductase [NAD(P)H] (EC 1.5.1.20). Genes: G6N76_09370 (A0A6M1RQH8), metF (G6N76_03760, A0A6M1S307)
  (6S)-5-methyl-5,6,7,8-tetrahydrofolate + NAD(+) = (6R)-5,10-methylene-5,6,7,8-tetrahydrofolate + NADH + H(+) [RHEA:19821]
Member: formate--tetrahydrofolate ligase (EC 6.3.4.3). Genes: fhs (G6N76_02705, A0A6M1S0I1)
  (6S)-5,6,7,8-tetrahydrofolate + formate + ATP = (6R)-10-formyltetrahydrofolate + ADP + phosphate [RHEA:20221]
Member: methylenetetrahydrofolate dehydrogenase (NADP(+)) (EC 1.5.1.5); methenyltetrahydrofolate cyclohydrolase (EC 3.5.4.9). Genes: folD (G6N76_09135, A0A6M1S615)
  (6R)-5,10-methylene-5,6,7,8-tetrahydrofolate + NADP(+) = (6R)-5,10-methenyltetrahydrofolate + NADPH [RHEA:22812]
  (6R)-5,10-methenyltetrahydrofolate + H2O = (6R)-10-formyltetrahydrofolate + H(+) [RHEA:23700]
